Protein lipoylation via endogenous pathway in Burkholderia pseudomallei 1026b

Class: Protein modification. Proteins placed by automatic annotation (unreviewed entries).

Sub-pathway: protein N(6)-(lipoyl)lysine from octanoyl-[acyl-carrier-protein]
Step 1 of 2: lipoyl(octanoyl) transferase (EC 2.3.1.181). Genes: lipB (BP1026B_I3093, A0A0H3HNT1)
  octanoyl-[ACP] + L-lysyl-[protein] = N(6)-octanoyl-L-lysyl-[protein] + holo-[ACP] + H(+) [RHEA:17665]
Step 2 of 2: lipoyl synthase (EC 2.8.1.8). Genes: lipA (BP1026B_I3092, A0A0H3HS01)
  [[Fe-S] cluster scaffold protein carrying a second [4Fe-4S](2+) cluster] + N(6)-octanoyl-L-lysyl-[protein] + 2 oxidized [2Fe-2S]-[ferredoxin] + 2 S-adenosyl-L-methionine + 4 H(+) = [[Fe-S] cluster scaffold protein] + N(6)-[(R)-dihydrolipoyl]-L-lysyl-[protein] + 4 Fe(3+) + 2 hydrogen sulfide + 2 5'-deoxyadenosine + 2 L-methionine + 2 reduced [2Fe-2S]-[ferredoxin] [RHEA:16585]
